A KEGG organism pathway
Organism: Tenacibaculum retecalamus (Prokaryotes > Bacteria > Bacteroidota > Tenacibaculum)
The steps and any description are KEGG's general ones. This genome's genes are matched to them by orthology.
Only part of this genome's gene assignments is listed here.

[Reaction sequence 1 (genes listed for only part of it)]
Step 1: 3-Phospho-D-glycerate => 3-Phosphonooxypyruvate. 3-Phospho-D-glycerate + NAD+ <=> 3-Phosphonooxypyruvate + NADH + H+ (R01513, EC 1.1.1.95). Catalysed by D-3-phosphoglycerate dehydrogenase / 2-oxoglutarate reductase: PG912_01450, serA (PG912_04775), PG912_07885.
Step 2: 3-Phosphonooxypyruvate => O-Phospho-L-serine. O-Phospho-L-serine + 2-Oxoglutarate <=> 3-Phosphonooxypyruvate + L-Glutamate (R04173, EC 2.6.1.52). Catalysed by phosphoserine aminotransferase: serC (PG912_07880).
Step 3: O-Phospho-L-serine => L-Serine. Reaction R00582.

[Reaction sequence 2 (genes listed for only part of it)]
Step 1: Formaldehyde => Glycerone. Reaction R01440.
Step 2: Glycerone => Glycerone phosphate. Reaction R01011.
Step 3: Glycerone phosphate <=> D-Fructose 1,6-bisphosphate. D-Fructose 1,6-bisphosphate <=> Glycerone phosphate + D-Glyceraldehyde 3-phosphate (R01068, EC 4.1.2.13). Catalysed by fructose-bisphosphate aldolase, class II: fbaA (PG912_02625).
Step 4: D-Fructose 1,6-bisphosphate => D-Fructose 6-phosphate. D-Fructose 1,6-bisphosphate + H2O <=> D-Fructose 6-phosphate + Orthophosphate (R00762, EC 3.1.3.11). Catalysed by fructose-1,6-bisphosphatase I: fbp (PG912_00745).

[Further reactions]
Glycine => L-Serine. 5,10-Methylenetetrahydrofolate + Glycine + H2O <=> Tetrahydrofolate + L-Serine (R00945, EC 2.1.2.1). Catalysed by glycine hydroxymethyltransferase: PG912_07060.
2-Phospho-D-glycerate <=> Phosphoenolpyruvate. 2-Phospho-D-glycerate <=> Phosphoenolpyruvate + H2O (R00658, EC 4.2.1.11). Catalysed by enolase 1/2/3: eno (PG912_03870).
Oxaloacetate => (S)-Malate. (S)-Malate + NAD+ <=> Oxaloacetate + NADH + H+ (R00342, EC 1.1.1.37). Catalysed by malate dehydrogenase: mdh (PG912_03295).
Coenzyme M 7-mercaptoheptanoylthreonine-phosphate heterodisulfide => Coenzyme B + Coenzyme M. Coenzyme M 7-mercaptoheptanoylthreonine-phosphate heterodisulfide + Dihydromethanophenazine <=> Coenzyme B + Coenzyme M + Methanophenazine (R04540, EC 1.8.98.1). Catalysed by heterodisulfide reductase subunit D: PG912_09445.
Acetate <=> Acetyl phosphate. ATP + Acetate <=> ADP + Acetyl phosphate (R00315, EC 2.7.2.1). Catalysed by acetate kinase: PG912_10980.
Acetate <=> Acetyl-CoA. ATP + Acetate + CoA <=> AMP + Diphosphate + Acetyl-CoA (R00235, EC 6.2.1.1). Catalysed by acetyl-CoA synthetase: acs (PG912_05205).
(2R)-3-Sulfolactate => 3-Sulfopyruvate. (2R)-3-Sulfolactate + NAD+ <=> 3-Sulfopyruvate + NADH + H+ (R07136, EC 1.1.1.37). Catalysed by malate dehydrogenase: mdh.
D-Fructose 6-phosphate => D-Fructose 1,6-bisphosphate. ATP + D-Fructose 6-phosphate <=> ADP + D-Fructose 1,6-bisphosphate (R00756, EC 2.7.1.11). Catalysed by 6-phosphofructokinase 1: pfkA (PG912_09500).
L-Serine => 5,10-Methylenetetrahydromethanopterin. L-Serine + 5,6,7,8-Tetrahydromethanopterin <=> 5,10-Methylenetetrahydromethanopterin + Glycine + H2O (R09099, EC 2.1.2.1). Catalysed by glycine hydroxymethyltransferase: PG912_07060.
2-Phospho-D-glycerate <=> 3-Phospho-D-glycerate (R01518, EC 5.4.2.12). Catalysed by 2,3-bisphosphoglycerate-independent phosphoglycerate mutase: gpmI (PG912_02080).

This pathway is Methane metabolism - Tenacibaculum retecalamus.
KEGG pathway trt00680
Class: Metabolism > Energy metabolism
